A KEGG organism pathway
Organism: Lutimonas zeaxanthinifaciens (Prokaryotes > Bacteria > Bacteroidota > Lutimonas)
Derived from the reference map by orthology, which does not show that the pathway is active here.

Reaction sequence 1
Step 1: Pimeloyl-[acyl-carrier protein] => 8-Amino-7-oxononanoate. Pimeloyl-[acyl-carrier protein] + L-Alanine <=> 8-Amino-7-oxononanoate + Acyl-carrier protein + CO2 (R10124, EC 2.3.1.47). Catalysed by 8-amino-7-oxononanoate synthase: QZH61_11925.
Step 2: New starting compound: Pimeloyl-CoA => 8-Amino-7-oxononanoate. Pimeloyl-CoA + L-Alanine <=> 8-Amino-7-oxononanoate + CoA + CO2 (R03210, EC 2.3.1.47). Catalysed by 8-amino-7-oxononanoate synthase: QZH61_11925.
Step 3: 8-Amino-7-oxononanoate => 7,8-Diaminononanoate. S-Adenosyl-L-methionine + 8-Amino-7-oxononanoate <=> S-Adenosyl-4-methylthio-2-oxobutanoate + 7,8-Diaminononanoate (R03231, EC 2.6.1.62). Catalysed by adenosylmethionine---8-amino-7-oxononanoate aminotransferase: bioA (QZH61_11915).
Step 4: 7,8-Diaminononanoate => Dethiobiotin. ATP + 7,8-Diaminononanoate + CO2 <=> ADP + Orthophosphate + Dethiobiotin (R03182, EC 6.3.3.3). Catalysed by dethiobiotin synthetase: bioD (QZH61_11920).
Step 5: Dethiobiotin => Biotin. Dethiobiotin + Sulfur donor + 2 S-Adenosyl-L-methionine + 2 e- + 2 H+ <=> Biotin + 2 L-Methionine + 2 5'-Deoxyadenosine (R01078, EC 2.8.1.6). Catalysed by biotin synthase: bioB (QZH61_11905).

Reaction sequence 2 (genes listed for only part of it)
Step 1: Malonyl-[acyl-carrier protein] => Malonyl-[acp] methyl ester. Reaction R09543. No gene is listed for this step.
Step 2: Malonyl-[acp] methyl ester => 3-Ketoglutaryl-[acp] methyl ester. Malonyl-[acp] methyl ester + Malonyl-[acyl-carrier protein] <=> 3-Ketoglutaryl-[acp] methyl ester + CO2 + Acyl-carrier protein (R10115, EC 2.3.1.179, 2.3.1.41). Catalysed by 3-oxoacyl-[acyl-carrier-protein] synthase I: QZH61_09925; 3-oxoacyl-[acyl-carrier-protein] synthase II: fabF (QZH61_14680).
Step 3: 3-Ketoglutaryl-[acp] methyl ester => 3-Hydroxyglutaryl-[acp] methyl ester. 3-Ketoglutaryl-[acp] methyl ester + NADPH + H+ <=> 3-Hydroxyglutaryl-[acp] methyl ester + NADP+ (R10116, EC 1.1.1.100). Catalysed by 3-oxoacyl-[acyl-carrier protein] reductase: QZH61_02240, QZH61_08395, fabG (QZH61_08675).
Step 4: 3-Hydroxyglutaryl-[acp] methyl ester => Enoylglutaryl-[acp] methyl ester. 3-Hydroxyglutaryl-[acp] methyl ester <=> Enoylglutaryl-[acp] methyl ester + H2O (R10117, EC 4.2.1.59). Catalysed by 3-hydroxyacyl-[acyl-carrier-protein] dehydratase: QZH61_09930.
Step 5: Enoylglutaryl-[acp] methyl ester => Glutaryl-[acp] methyl ester. Enoylglutaryl-[acp] methyl ester + NADPH + H+ <=> Glutaryl-[acp] methyl ester + NADP+ (R10118, EC 1.3.1.10). Catalysed by enoyl-[acyl-carrier protein] reductase I: QZH61_09765.
Step 6: Glutaryl-[acp] methyl ester => 3-Ketopimeloyl-[acp] methyl ester. Glutaryl-[acp] methyl ester + Malonyl-[acyl-carrier protein] <=> 3-Ketopimeloyl-[acp] methyl ester + CO2 + Acyl-carrier protein (R10119, EC 2.3.1.179, 2.3.1.41). Catalysed by 3-oxoacyl-[acyl-carrier-protein] synthase I: QZH61_09925; 3-oxoacyl-[acyl-carrier-protein] synthase II: fabF.
Step 7: 3-Ketopimeloyl-[acp] methyl ester => 3-Hydroxypimeloyl-[acp] methyl ester. 3-Ketopimeloyl-[acp] methyl ester + NADPH + H+ <=> 3-Hydroxypimeloyl-[acp] methyl ester + NADP+ (R10120, EC 1.1.1.100). Catalysed by 3-oxoacyl-[acyl-carrier protein] reductase: QZH61_02240, QZH61_08395, fabG.
Step 8: 3-Hydroxypimeloyl-[acp] methyl ester => Enoylpimeloyl-[acp] methyl ester. 3-Hydroxypimeloyl-[acp] methyl ester <=> Enoylpimeloyl-[acp] methyl ester + H2O (R10121, EC 4.2.1.59). Catalysed by 3-hydroxyacyl-[acyl-carrier-protein] dehydratase: QZH61_09930.
Step 9: Enoylpimeloyl-[acp] methyl ester => Pimeloyl-[acyl-carrier protein] methyl ester. Enoylpimeloyl-[acp] methyl ester + NADPH + H+ <=> Pimeloyl-[acyl-carrier protein] methyl ester + NADP+ (R10122, EC 1.3.1.10). Catalysed by enoyl-[acyl-carrier protein] reductase I: QZH61_09765.
Step 10: Pimeloyl-[acyl-carrier protein] methyl ester => Pimeloyl-[acyl-carrier protein]. Reaction R09725. No gene is listed for this step.

Further reactions
8-Amino-7-(carboxyamino)nonanoate => Dethiobiotin. 8-Amino-7-(carboxyamino)nonanoate + ATP <=> Dethiobiotin + ADP + Orthophosphate (R12934, EC 6.3.3.3). Catalysed by dethiobiotin synthetase: bioD.
Biotin => Biotinyl-5'-AMP. ATP + Biotin <=> Diphosphate + Biotinyl-5'-AMP (R01074, EC 6.3.4.15). Catalysed by BirA family transcriptional regulator, biotin operon repressor / biotin---[acetyl-CoA-carboxylase] ligase: QZH61_10265.
Biotinyl-5'-AMP => Holo-[carboxylase]. Biotinyl-5'-AMP + Apo-[carboxylase] <=> AMP + Holo-[carboxylase] (R05145, EC 6.3.4.15). Catalysed by BirA family transcriptional regulator, biotin operon repressor / biotin---[acetyl-CoA-carboxylase] ligase: QZH61_10265.

This pathway is Biotin metabolism - Lutimonas zeaxanthinifaciens.
KEGG pathway luy00780
Class: Metabolism > Metabolism of cofactors and vitamins

Modules complete in this genome
Biotin biosynthesis, pimeloyl-ACP/CoA => biotin (M00123)
